Polypeptide chain elongation in Sulfuritortus calidifontis

Class: Protein biosynthesis. Proteins placed by automatic annotation (unreviewed entries).

Other members. Genes: efp (EDC61_11151, A0A4R3JX61)
